D-Glutamine and D-glutamate metabolism in unclassified Roseburia (metagenomic species pangenome msp_0094)
Subsystem of Gut microbiome atlas model msp_0094, a genome-scale metabolic model of unclassified Roseburia (metagenomic species pangenome msp_0094). It holds 3 reactions.
The model file names no subsystems; reactions are grouped by the subsystem or pathway that their identifiers have in BiGG, VMH, KEGG or MetaCyc, so a group may be only a fragment of its pathway.

1. L-Glutamate racemase (rxn00193), EC 5.1.1.3
   L-Glutamate <=> D-Glutamate  (cytosol)

2. UDP-N-acetylmuramoyl-L-alanine:D-glutamate ligase(ADP-forming) (rxn02008), EC 6.3.2.9
   ATP + D-Glutamate + UDP-N-acetylmuramoyl-L-alanine => ADP + Phosphate + H+ + UDP-N-acetylmuramoyl-L-alanyl-D-glutamate  (cytosol)

3. UDP-N-acetylmuramate:L-alanine ligase (ADP-forming) (rxn02286), EC 6.3.2.8
   ATP + L-Alanine + UDP-MurNAc => ADP + Phosphate + H+ + UDP-N-acetylmuramoyl-L-alanine  (cytosol)